EMBL GEMs Terribacillus aidingensis MP602: Glycine, serine, alanine, and threonine metabolism
Organism: Terribacillus aidingensis MP602
3 reactions and 2 genes.
The model file names no subsystems; reactions are grouped by the subsystem or pathway that their identifiers have in BiGG, VMH, KEGG or MetaCyc, so a group may be only a fragment of its pathway.

1. HSDx, EC 1.1.1.3
   L-Homoserine + Nicotinamide adenine dinucleotide <-> L-Aspartate 4-semialdehyde + H+ + Nicotinamide adenine dinucleotide - reduced  (cytosol)
   Genes: WP_084160585.1

2. L-allo-Threonine Aldolase, EC 4.1.2.5
   L-Allo-threonine -> Acetaldehyde + Glycine  (cytosol)
   Genes: WP_038559128.1

3. Threonine aldolase, EC 4.1.2.5
   L-Threonine -> Acetaldehyde + Glycine  (cytosol)
   Genes: WP_038559128.1